L-threonine biosynthesis in Limosilactobacillus ingluviei

Class: Amino-acid biosynthesis. Proteins placed by automatic annotation (unreviewed entries).

Sub-pathway: L-threonine from L-aspartate
Step 1 of 5: aspartate kinase (EC 2.7.2.4). Genes: IV41_GL001430 (A0A0R2GX57)
  L-aspartate + ATP = 4-phospho-L-aspartate + ADP [RHEA:23776]
Step 2 of 5: aspartate-semialdehyde dehydrogenase (EC 1.2.1.11). Genes: asd (IV41_GL001423, A0A0R2GWU7)
  L-aspartate 4-semialdehyde + phosphate + NADP(+) = 4-phospho-L-aspartate + NADPH + H(+) [RHEA:24284]
Step 3 of 5: homoserine dehydrogenase (EC 1.1.1.3). Genes: IV41_GL000932 (A0A0R2GSZ3)
  L-homoserine + NADP(+) = L-aspartate 4-semialdehyde + NADPH + H(+) [RHEA:15761]
Step 4 of 5: homoserine kinase (EC 2.7.1.39). Genes: thrB (IV41_GL000931, A0A0R2GTZ8)
  L-homoserine + ATP = O-phospho-L-homoserine + ADP + H(+) [RHEA:13985]
Step 5 of 5: threonine synthase (EC 4.2.3.1). Genes: IV41_GL000933 (A0A0R2H2M4)
  O-phospho-L-homoserine + H2O = L-threonine + phosphate [RHEA:10840]
